DUMP biosynthesis in Roseateles toxinivorans

Class: Pyrimidine metabolism. Proteins placed by automatic annotation (unreviewed entries).

Sub-pathway: dUMP from dCTP (dUTP route)
Step 1 of 2: dCTP deaminase (EC 3.5.4.13). Genes: dcd (DES47_103672, A0A4R6QNG5)
  dCTP + H2O + H(+) = dUTP + NH4(+) [RHEA:22680]
Step 2 of 2: dUTP diphosphatase (EC 3.6.1.23). Genes: dut (DES47_101197, A0A4R6QUE7)
  dUTP + H2O = dUMP + diphosphate + H(+) [RHEA:10248]
